Organism: Glycine max
Source: MapMan bin assignment (PLAZA 5.0)

Endoribonuclease component (2):
- LOC100780953 (endoribonuclease Dicer homolog 1)
- LOC100811631 (endoribonuclease Dicer homolog 1)

Component (2):
LOC100806833, LOC100782651

Component SERRATE (3):
- LOC100817569 (serrate RNA effector molecule)
- LOC100788714 (serrate RNA effector molecule)
- LOC100811300 (serrate RNA effector molecule)

Component TOUGH (2):
- LOC100500422 (uncharacterized LOC100500422)
- LOC100796934 (G patch domain-containing protein TGH)

MapMan bin: RNA processing > mRNA silencing > miRNA pathway > DCL1-HYL1 miRNA biogenesis complex
Identifier: 16.9.2.1
Parent bin: RNA processing > mRNA silencing > miRNA pathway
Child terms with annotated genes: RNA processing > mRNA silencing > miRNA pathway > DCL1-HYL1 miRNA biogenesis complex > endoribonuclease component DCL1 (2); RNA processing > mRNA silencing > miRNA pathway > DCL1-HYL1 miRNA biogenesis complex > component HYL1 (2); RNA processing > mRNA silencing > miRNA pathway > DCL1-HYL1 miRNA biogenesis complex > component SERRATE (3); RNA processing > mRNA silencing > miRNA pathway > DCL1-HYL1 miRNA biogenesis complex > component TOUGH (2)
